Carnitine biosynthesis in Pisolithus microcarpus 441

Class: Amine and polyamine biosynthesis. Proteins placed by automatic annotation (unreviewed entries).

Member: trimethyllysine dioxygenase (EC 1.14.11.8). Genes: PISMIDRAFT_30369 (A0A0C9YR79)
  N(6),N(6),N(6)-trimethyl-L-lysine + 2-oxoglutarate + O2 = (3S)-3-hydroxy-N(6),N(6),N(6)-trimethyl-L-lysine + succinate + CO2 [RHEA:14181]
